Pyruvate metabolism in Italian clover phyllody phytoplasma str MA1
Subsystem of EMBL GEMs Italian clover phyllody phytoplasma str MA1, a genome-scale metabolic model of Italian clover phyllody phytoplasma str MA1. It holds 4 reactions and 1 gene.
The model file names no subsystems; reactions are grouped by the subsystem or pathway that their identifiers have in BiGG, VMH, KEGG or MetaCyc, so a group may be only a fragment of its pathway.

- Acetate + ATP <=> Acetyl phosphate + ADP in the cytosol. Acetate kinase (EC 2.7.2.15), encoded by WP_017192923.1.
- Acetyl-CoA + Phosphate <=> Acetyl phosphate + CoA in the cytosol. Phosphotransacetylase (EC 2.3.1.8), no gene assigned.
- Acetate + ATP + CoA => Acetyl-CoA + AMP + Diphosphate in the cytosol. Acetyl-CoA synthetase (EC 6.2.1.1), no gene assigned.
- CoA + Pyruvate => Acetyl-CoA + Formate in the cytosol. Pyruvate formate lyase (EC 2.3.1.54), no gene assigned.